Porphyrin and chlorophyll metabolism in Methylobacterium mesophilicum SR1 6 6
Subsystem of AGORA2 Methylobacterium mesophilicum SR1 6 6, a genome-scale metabolic model of Methylobacterium mesophilicum SR1 6 6, version 2.01. It holds 6 reactions and 6 genes.
Reactions are grouped by the subsystem they have in other AGORA2 strains.

reaction | equation | compartment | EC | gene rule | PMID
MPPP9MT: S-adenosyl-L-methionine:magnesium-protoporphyrin-IX O-methyltransferase | S-Adenosyl-L-methionine + Mg-protoporphyrin IX (iMEO21, iAF692) → S-Adenosyl-L-homocysteine + H+ + Mg-Protoporphyrin IX 13-monomethyl ester | cytoplasm | - | g.32388.CDS.4006 | -
MPPP9MMEOR: magnesium-protoporphyrin-IX 13-monomethyl ester,NADPH:oxygen oxidoreductase (hydroxylating) | H+ + Mg-Protoporphyrin IX 13-monomethyl ester + NADPH + O2 → H2O + 13(1)-Hydroxy-Mg-protoporphyrin IX 13-monomethyl ester + NADP+ | cytoplasm | - | g.32388.CDS.4358 | -
MPPP9MMEOR2: magnesium-protoporphyrin-IX 13-monomethyl ester,NADPH:oxygen oxidoreductase (hydroxylating) | H+ + 13(1)-Hydroxy-Mg-protoporphyrin IX 13-monomethyl ester + NADPH + O2 → 2 H2O + NADP+ + 13(1)-Oxo-Mg-protoporphyrin IX 13-monomethyl ester | cytoplasm | - | g.32388.CDS.4358 | -
MPPP9MMEOR3: magnesium-protoporphyrin-IX 13-monomethyl ester,NADPH:oxygen oxidoreductase (hydroxylating) | H+ + NADPH + O2 + 13(1)-Oxo-Mg-protoporphyrin IX 13-monomethyl ester → Divinylprotochlorophyllide + 2 H2O + NADP+ | cytoplasm | - | g.32388.CDS.4358 | -
PROTOCHLOROR: ATP-dependent ferredoxin:protochlorophyllide-a 7,8-oxidoreductase | ATP + Reduced ferredoxin + H2O + Protochlorophyllide → ADP + Chlorophyllide + Oxidized ferredoxin + phosphate | cytoplasm | - | g.32388.CDS.4526 or g.32388.CDS.4637 or g.32388.CDS.4370 | -
CHLOROPHCPT: chlorophyllide-a:phytyl-diphosphate phytyltransferase | Chlorophyllide + Phytyl diphosphate → Chlorophyll a + Diphosphate | cytoplasm | - | g.32388.CDS.4907 | -

Genes: g.32388.CDS.4907, g.32388.CDS.4358, g.32388.CDS.4006, g.32388.CDS.4526, g.32388.CDS.4637, g.32388.CDS.4370